Tetrahydrofolate interconversion in Niastella populi

Class: One-carbon metabolism. Proteins placed by automatic annotation (unreviewed entries).

Member: glycine hydroxymethyltransferase (EC 2.1.2.1). Genes: glyA (A4R26_07115, A0A1V9F5P2)
  (6R)-5,10-methylene-5,6,7,8-tetrahydrofolate + glycine + H2O = (6S)-5,6,7,8-tetrahydrofolate + L-serine [RHEA:15481]
Member: methylenetetrahydrofolate reductase (NADH) (EC 1.5.1.54); methylenetetrahydrofolate reductase [NAD(P)H] (EC 1.5.1.20). Genes: A4R26_09720 (A0A1V9EHZ5)
  (6S)-5-methyl-5,6,7,8-tetrahydrofolate + NAD(+) = (6R)-5,10-methylene-5,6,7,8-tetrahydrofolate + NADH + H(+) [RHEA:19821]
Member: methenyltetrahydrofolate cyclohydrolase (EC 3.5.4.9); methylenetetrahydrofolate dehydrogenase (NADP(+)) (EC 1.5.1.5). Genes: folD (A4R26_13315, A0A1V9G869)
  (6R)-5,10-methenyltetrahydrofolate + H2O = (6R)-10-formyltetrahydrofolate + H(+) [RHEA:23700]
  (6R)-5,10-methylene-5,6,7,8-tetrahydrofolate + NADP(+) = (6R)-5,10-methenyltetrahydrofolate + NADPH [RHEA:22812]
